MapMan bin: Multi-process regulation > PEB protein-dependent signalling
Species: Helianthus annuus
Database: MapMan bin assignment (PLAZA 5.0)
Identifier: 27.8
Parent bin: Multi-process regulation
Child terms with annotated genes: Multi-process regulation > PEB protein-dependent signalling > regulatory protein (PEBP) (15)

Multi-process regulation > PEB protein-dependent signalling > regulatory protein (PEBP) (15):
- HanXRQChr01g0024111
- HanXRQChr06g0181191
- HanXRQChr06g0183471
- HanXRQChr06g0183481
- HanXRQChr07g0197921
- HanXRQChr07g0206891
- HanXRQChr07g0207081
- HanXRQChr08g0220851
- HanXRQChr08g0220861
- HanXRQChr08g0234381
- HanXRQChr11g0351631
- HanXRQChr13g0393741
- HanXRQChr13g0393751
- HanXRQChr13g0399101
- HanXRQChr14g0462261
